Pentose phosphate pathway in Clostridium hylemonae DSM 15053
Subsystem of AGORA2 Clostridium hylemonae DSM 15053, a genome-scale metabolic model of Clostridium hylemonae DSM 15053, version 2.01. It holds 24 reactions and 62 genes.

reaction | equation | compartment | EC | gene rule | PMID
DRBK: Deoxyribokinase | ATP + 2-deoxy-D-ribose => 2-deoxy-D-ribose 5-phosphate(2-) + ADP + H+ | cytosol | 2.7.1.15 | 553973.6.peg.1353 or 553973.6.peg.1433 or 553973.6.peg.3534 or 553973.6.peg.625 or 553973.6.peg.989 | -
DRPAr: 2-Deoxy-D-ribose-5-phosphate acetaldehyde-lyase | 2-deoxy-D-ribose 5-phosphate(2-) <=> Acetaldehyde + Glyceraldehyde 3-phosphate | cytosol | 4.1.2.4 | (553973.6.peg.1874 and 553973.6.peg.1875) or 553973.6.peg.1956 or 553973.6.peg.2056 or 553973.6.peg.3560 | -
EDA_R: 2-dehydro-3-deoxy-D-gluconate-6-phosphate | 2-Dehydro-3-deoxy-D-gluconate 6-phosphate <=> Glyceraldehyde 3-phosphate + Pyruvate | cytosol | 4.1.2.14 | 553973.6.1974_1.peg or 553973.6.3254_1.peg | -
TALA: Transaldolase | Glyceraldehyde 3-phosphate + Sedoheptulose 7-phosphate <=> D-Erythrose 4-phosphate + D-Fructose 6-phosphate | cytosol | 2.2.1.2 | 553973.6.3051_41.peg | -
FBA3: Sedoheptulose 1,7-bisphosphate D-glyceraldehyde-3-phosphate-lyase | Sedoheptulose 1,7-bisphosphate <=> Dihydroxyacetone phosphate + D-Erythrose 4-phosphate | cytosol | 4.1.2.13 | 553973.6.peg.1164 or 553973.6.peg.1351 or 553973.6.peg.3487 | -
TKT2: Transketolase | D-Erythrose 4-phosphate + D-xylulose 5-phosphate(2-) <=> D-Fructose 6-phosphate + Glyceraldehyde 3-phosphate | cytosol | 2.2.1.1 | 553973.6.1248_44.peg or 553973.6.1254_43.peg or 553973.6.1255_44.peg or 553973.6.1317_43.peg or 553973.6.1318_44.peg or 553973.6.1804_44.peg or 553973.6.1805_43.peg or 553973.6.1954_43.peg or 553973.6.1955_44.peg or 553973.6.3049_43.peg or 553973.6.3050_44.peg or 553973.6.3532_43.peg or 553973.6.3540_43.peg or 553973.6.3541_43.peg or 553973.6.3542_44.peg or 553973.6.3543_43.peg or 553973.6.3544_44.peg | -
TKT1: Transketolase | alpha-D-Ribose 5-phosphate + D-xylulose 5-phosphate(2-) <=> Glyceraldehyde 3-phosphate + Sedoheptulose 7-phosphate | cytosol | 2.2.1.1 | 553973.6.1248_44.peg or 553973.6.1254_43.peg or 553973.6.1255_44.peg or 553973.6.1317_43.peg or 553973.6.1318_44.peg or 553973.6.1804_44.peg or 553973.6.1805_43.peg or 553973.6.1954_43.peg or 553973.6.1955_44.peg or 553973.6.3049_43.peg or 553973.6.3050_44.peg or 553973.6.3532_43.peg or 553973.6.3540_43.peg or 553973.6.3541_43.peg or 553973.6.3542_44.peg or 553973.6.3543_43.peg or 553973.6.3544_44.peg | -
PFK_3: ATPSedoheptulose 7-phosphate 1-phosphotransferase | ATP + Sedoheptulose 7-phosphate => ADP + H+ + Sedoheptulose 1,7-bisphosphate | cytosol | 2.7.1.11 | 553973.6.peg.2930 or 553973.6.peg.2958 or 553973.6.peg.3056 or 553973.6.peg.3309 | -
r0570: 2-Deoxy-D-Ribose 1-Phosphate 1, 5-Phosphomutase Ec:5.4.2.7 | 2-Deoxy-D-ribose 1-phosphate <=> 2-deoxy-D-ribose 5-phosphate(2-) | cytosol | 5.4.2.7 | 553973.6.peg.2058 | -
G6PBDH: beta-D-Glucose-6-phosphateNADP+ 1-oxoreductase | beta-D-glucose 6-phosphate + NADP+ <=> 6-phospho-D-glucono-1,5-lactone + H+ + NADPH | cytosol | 1.1.1.49 | 553973.6.2325_46.peg | -
PGL: 6-Phosphogluconolactonase | 6-phospho-D-glucono-1,5-lactone + H2O => 6-Phospho-D-gluconate + H+ | cytosol | 3.1.1.31 | 553973.6.2323_32.peg | -
GND: Phosphogluconate Dehydrogenase | 6-Phospho-D-gluconate + NADP+ => CO2 + NADPH + D-ribulose 5-phosphate(2-) | cytosol | 1.1.1.351, 1.1.1.44 | 553973.6.2324_18.peg | -
RPE: Ribulose 5-Phosphate 3-Epimerase | D-ribulose 5-phosphate(2-) <=> D-xylulose 5-phosphate(2-) | cytosol | 5.1.3.1 | 553973.6.peg.867 | -
RPI: Ribose-5-Phosphate Isomerase | alpha-D-Ribose 5-phosphate <=> D-ribulose 5-phosphate(2-) | cytosol | 5.3.1.6 | 553973.6.1305_40.peg | -
G6PDH2: glucose 6-phosphate dehydrogenase | D-Glucose 6-phosphate + NADP+ => 6-phospho-D-glucono-1,5-lactone + H+ + NADPH | cytosol | - | 553973.6.2325_46.peg | -
GLCND: Gluconate dehydratase | D-gluconate => 2-Dehydro-3-deoxy-D-gluconate + H2O | cytosol | 4.2.1.39 | 553973.6.peg.3255 | -
GLCNOXy: D-gluconate:NAPD oxidoreductase | D-gluconate + NADP+ <=> 2-Dehydro-D-gluconate + H+ + NADPH | cytosol | 1.1.1.215 | 553973.6.peg.1935 | -
PPM: Phosphopentomutase | alpha-D-Ribose 1-phosphate <=> alpha-D-Ribose 5-phosphate | cytosol | 5.4.2.-, 5.4.2.2, 5.4.2.7 | 553973.6.peg.2058 | -
PRPPS: Phosphoribosylpyrophosphate Synthetase | ATP + alpha-D-Ribose 5-phosphate <=> AMP + H+ + 5-Phospho-alpha-D-ribose 1-diphosphate | cytosol | 2.7.6.1 | 553973.6.peg.2065 or 553973.6.peg.3088 | -
RBK: Ribokinase | ATP + D-ribose => ADP + H+ + alpha-D-Ribose 5-phosphate | cytosol | 2.7.1.15 | 553973.6.peg.1353 or 553973.6.peg.1433 or 553973.6.peg.3534 or 553973.6.peg.625 or 553973.6.peg.989 | -
RBK_D: D-Ribulokinase | ATP + D-ribulose => ADP + H+ + D-ribulose 5-phosphate(2-) | cytosol | 2.7.1.47 | 553973.6.peg.1335 | -
RBK_L1: L-ribulokinase (L-ribulose) | ATP + L-Ribulose => ADP + H+ + L-Ribulose 5-phosphate | cytosol | 2.7.1.16 | 553973.6.peg.1335 | -
XYLTD_Dr: Xylitol Dehydrogenase (D-Xyulose-Forming) | NAD+ + xylitol <=> H+ + NADH + D-xylulose | cytosol | 1.1.1.9 | 553973.6.peg.1246 | -
XYLK: Xylulokinase | ATP + D-xylulose => ADP + H+ + D-xylulose 5-phosphate(2-) | cytosol | 2.7.1.17 | 553973.6.peg.1145 or (553973.6.peg.1191 and 553973.6.peg.1195) or 553973.6.peg.1199 or 553973.6.peg.1205 or 553973.6.peg.1236 or 553973.6.peg.1452 or 553973.6.peg.1470 or (553973.6.peg.1526 and 553973.6.peg.1529) or 553973.6.peg.1962 or 553973.6.peg.1970 or 553973.6.peg.88 | -